UDP-alpha-D-glucuronate biosynthesis in Parapedobacter composti

Class: Nucleotide-sugar biosynthesis. Proteins placed by automatic annotation (unreviewed entries).

Sub-pathway: UDP-alpha-D-glucuronate from UDP-alpha-D-glucose
Step 1 of 1: UDP-glucose 6-dehydrogenase (EC 1.1.1.22). Genes: SAMN05421747_1591 (A0A1I1MR07)
  UDP-alpha-D-glucose + 2 NAD(+) + H2O = UDP-alpha-D-glucuronate + 2 NADH + 3 H(+) [RHEA:23596]
